A KEGG organism pathway
Organism: Polaromonas vacuolata (Prokaryotes > Bacteria > Betaproteobacteria > Polaromonas)
The steps and any description are KEGG's general ones. This genome's genes are matched to them by orthology.

Reaction sequence 1:
1. Pantothenate => D-4'-Phosphopantothenate. ATP + Pantothenate <=> ADP + D-4'-Phosphopantothenate (R03018, EC 2.7.1.33). Catalysed by type III pantothenate kinase: coaX (HC248_00388).
2. D-4'-Phosphopantothenate => (R)-4'-Phosphopantothenoyl-L-cysteine. CTP + D-4'-Phosphopantothenate + L-Cysteine <=> CMP + Diphosphate + (R)-4'-Phosphopantothenoyl-L-cysteine (R04231, EC 6.3.2.5). Catalysed by phosphopantothenoylcysteine decarboxylase / phosphopantothenate---cysteine ligase: coaBC (HC248_02034).
3. (R)-4'-Phosphopantothenoyl-L-cysteine => Pantetheine 4'-phosphate. (R)-4'-Phosphopantothenoyl-L-cysteine <=> Pantetheine 4'-phosphate + CO2 (R03269, EC 4.1.1.36). Catalysed by phosphopantothenoylcysteine decarboxylase / phosphopantothenate---cysteine ligase: coaBC.
4. Pantetheine 4'-phosphate <=> Dephospho-CoA. ATP + Pantetheine 4'-phosphate <=> Diphosphate + Dephospho-CoA (R03035, EC 2.7.7.3). Catalysed by pantetheine-phosphate adenylyltransferase: coaD (HC248_02729).
5. Dephospho-CoA => CoA. ATP + Dephospho-CoA <=> ADP + CoA (R00130, EC 2.7.1.24). Catalysed by dephospho-CoA kinase: coaE_1 (HC248_00529).

Reaction sequence 2 (genes listed for only part of it):
1. L-Valine <=> 3-Methyl-2-oxobutanoic acid. L-Valine + 2-Oxoglutarate <=> 3-Methyl-2-oxobutanoic acid + L-Glutamate (R01214, EC 2.6.1.42). Catalysed by branched-chain amino acid aminotransferase: ilvE (HC248_00101).
2. 3-Methyl-2-oxobutanoic acid => 2-Dehydropantoate. 5,10-Methylenetetrahydrofolate + 3-Methyl-2-oxobutanoic acid + H2O <=> Tetrahydrofolate + 2-Dehydropantoate (R01226, EC 2.1.2.11). Catalysed by 3-methyl-2-oxobutanoate hydroxymethyltransferase: panB (HC248_00577).
3. 2-Dehydropantoate <=> (R)-Pantoate. (R)-Pantoate + NADP+ <=> 2-Dehydropantoate + NADPH + H+ (R02472, EC 1.1.1.169). Catalysed by 2-dehydropantoate 2-reductase: panE_1 (HC248_00098), panE_2 (HC248_02975).
4. New starting compound: L-Aspartate => beta-Alanine. Reaction R00489. No gene is listed for this step.
5. (R)-Pantoate + beta-Alanine => Pantothenate. ATP + (R)-Pantoate + beta-Alanine <=> AMP + Diphosphate + Pantothenate (R02473, EC 6.3.2.1). Catalysed by pantoate--beta-alanine ligase: panC (HC248_00576).

Further reactions:
- 3-Aminopropanal => beta-Alanine. 3-Aminopropanal + NAD+ + H2O <=> beta-Alanine + NADH + H+ (R00904, EC 1.2.1.3). Catalysed by aldehyde dehydrogenase (NAD+): ald (HC248_01696), puuC (HC248_02097).
- CoA + Apo-[acyl-carrier protein] => Acyl-carrier protein + Adenosine 3',5'-bisphosphate. CoA + Apo-[acyl-carrier protein] <=> Adenosine 3',5'-bisphosphate + Acyl-carrier protein (R01625, EC 2.7.8.7, 2.7.8.-). Catalysed by holo-[acyl-carrier protein] synthase: acpS (HC248_00799); 4'-phosphopantetheinyl transferase: HC248_01836.
- Pyruvate => (S)-2-Acetolactate. (S)-2-Acetolactate + CO2 <=> 2 Pyruvate (R00226, EC 2.2.1.6). Catalysed by acetolactate synthase I/II/III large subunit: ilvI_1 (HC248_01280), ilvI_2 (HC248_02085); acetolactate synthase I/III small subunit: ilvH (HC248_02084).
- (S)-2-Acetolactate => (R)-2,3-Dihydroxy-3-methylbutanoate. (R)-2,3-Dihydroxy-3-methylbutanoate + NADP+ <=> (S)-2-Acetolactate + NADPH + H+ (R04439, EC 1.1.1.86). Catalysed by ketol-acid reductoisomerase: ilvC (HC248_02083).
- (R)-2,3-Dihydroxy-3-methylbutanoate => 3-Methyl-2-oxobutanoic acid. (R)-2,3-Dihydroxy-3-methylbutanoate <=> 3-Methyl-2-oxobutanoic acid + H2O (R04441, EC 4.2.1.9). Catalysed by dihydroxy-acid dehydratase: ilvD (HC248_02425).
- 3-Ureidopropionate => beta-Alanine. 3-Ureidopropionate + H2O <=> beta-Alanine + CO2 + Ammonia (R00905, EC 3.5.1.6). Catalysed by beta-ureidopropionase / N-carbamoyl-L-amino-acid hydrolase: amaB_1 (HC248_00725), amaB_2 (HC248_03150).
- Pantetheine => Pantetheine 4'-phosphate. ATP + Pantetheine <=> ADP + Pantetheine 4'-phosphate (R02971, EC 2.7.1.33). Catalysed by type III pantothenate kinase: coaX.
- N-((R)-Pantothenoyl)-L-cysteine => (R)-4'-Phosphopantothenoyl-L-cysteine. ATP + N-((R)-Pantothenoyl)-L-cysteine <=> ADP + (R)-4'-Phosphopantothenoyl-L-cysteine (R04391, EC 2.7.1.33). Catalysed by type III pantothenate kinase: coaX.

Name of this pathway: Pantothenate and CoA biosynthesis - Polaromonas vacuolata
KEGG pathway pvac00770
Class: Metabolism > Metabolism of cofactors and vitamins

Modules complete in this genome:
- Valine/isoleucine biosynthesis, pyruvate => valine / 2-oxobutanoate => isoleucine (M00019)
- Coenzyme A biosynthesis, pantothenate => CoA (M00120)
